Organism: Solanum lycopersicum
Source: MapMan bin assignment (PLAZA 5.0)

CAF1 complex (5):
- LOC101246300 (chromatin assembly factor 1 subunit FAS2)
- LOC101250265 (chromatin assembly factor 1 subunit FAS1)
- LOC101266569 (WD-40 repeat-containing protein MSI2)
- LOC101267299 (WD-40 repeat-containing protein MSI4)
- MSI1 (WD-40 repeat-containing protein MSI1)

FACT complex (4):
Solyc10g006770.4, Solyc01g101030.4, LOC101259798, LOC101260671

HIRA complex (3):
Solyc08g066010.2 LOC101258212 LOC101255760

Subgroup 4 (2):
LOC101254449, LOC101264476

Subgroup 5 (1):
LOC101257719

Subgroup 6 (6):
LOC101245031, LOC101249078, LOC101263686, LOC101267318, Solyc06g062680.3, Solyc08g063000.4

Subgroup 7 (4):
LOC101266922, Solyc02g021350.4, Solyc02g067370.4, Solyc06g069890.4

MapMan bin: Chromatin organisation > histone chaperone activities
Identifier: 12.2
Parent bin: Chromatin organisation
Child terms with annotated genes: Chromatin organisation > histone chaperone activities > CAF1 histone chaperone complex (5); Chromatin organisation > histone chaperone activities > FACT histone chaperone complex (4); Chromatin organisation > histone chaperone activities > HIRA histone chaperone complex (3); Chromatin organisation > histone chaperone activities > histone chaperone (ASF1) (2); Chromatin organisation > histone chaperone activities > histone chaperone (NASP) (1); Chromatin organisation > histone chaperone activities > histone chaperone (NAP) (6); Chromatin organisation > histone chaperone activities > histone chaperone (NRP) (4)
